Glycine and Serine Metabolism in Sphingomonas indica Dd16
Subsystem of EMBL GEMs Sphingomonas indica Dd16, a genome-scale metabolic model of Sphingomonas indica Dd16. It holds 8 reactions and 7 genes.
The model file names no subsystems; reactions are grouped by the subsystem or pathway that their identifiers have in BiGG, VMH, KEGG or MetaCyc, so a group may be only a fragment of its pathway.

1. Glycerate kinase (GLYCK2), EC 2.7.1.31
   ATP + (R)-Glycerate → D-Glycerate 2-phosphate + ADP + H+  (cytosol)

2. Phosphoglycerate dehydrogenase (PGCD), EC 1.1.1.95
   3-Phospho-D-glycerate + Nicotinamide adenine dinucleotide → 3-Phosphohydroxypyruvate + H+ + Nicotinamide adenine dinucleotide - reduced  (cytosol)
   Genes: WP_085218338.1

3. Phosphoserine transaminase (PSERT), EC 2.6.1.52
   3-Phosphohydroxypyruvate + L-Glutamate → 2-Oxoglutarate + O-Phospho-L-serine  (cytosol)
   Genes: WP_085218337.1

4. Phosphoserine phosphatase (L-serine) (PSP_L), EC 3.1.3.3
   H2O + O-Phospho-L-serine → Phosphate + L-Serine  (cytosol)
   Genes: WP_085219702.1

5. Glycine hydroxymethyltransferase, reversible (GHMT2r), EC 2.1.2.1
   L-Serine + 5,6,7,8-Tetrahydrofolate ⇌ Glycine + H2O + 5,10-Methylenetetrahydrofolate  (cytosol)
   Genes: WP_085217158.1

6. Glycine C-acetyltransferase (GLYAT), EC 2.3.1.37
   Acetyl-CoA + Glycine ⇌ L-2-Amino-3-oxobutanoate + Coenzyme A  (cytosol)
   Genes: WP_085218805.1

7. L-serine deaminase (SERD_L), EC 4.3.1.19
   L-Serine → Ammonium + Pyruvate  (cytosol)
   Genes: WP_085217923.1 or WP_085218414.1

8. D-serine deaminase (SERD_D), EC 4.3.1.18
   D-Serine → Ammonium + Pyruvate  (cytosol)